S-adenosyl-L-methionine biosynthesis in Halomonas organivorans

Class: Amino-acid biosynthesis. Proteins placed by automatic annotation (unreviewed entries).

Sub-pathway: S-adenosyl-L-methionine from L-methionine
Step 1 of 1: methionine adenosyltransferase (EC 2.5.1.6). Genes: metK (FHR96_004254, A0A7W5C2V4)
  L-methionine + ATP + H2O = S-adenosyl-L-methionine + phosphate + diphosphate [RHEA:21080]
